Protoheme biosynthesis in Dechloromonas denitrificans

Class: Porphyrin-containing compound metabolism. Proteins placed by automatic annotation (unreviewed entries).

Sub-pathway: protoheme from protoporphyrin-IX
Step 1 of 1: protoporphyrin ferrochelatase (EC 4.98.1.1); coproporphyrin ferrochelatase (EC 4.99.1.9). Genes: hemH (AT959_09525, A0A133XJ17)
  heme b + 2 H(+) = protoporphyrin IX + Fe(2+) [RHEA:22584]
  Fe-coproporphyrin III + 2 H(+) = coproporphyrin III + Fe(2+) [RHEA:49572]

Not placed at a step:
Other members. Genes: AT959_05930 (A0A133XLS6)
